GDP-L-fucose biosynthesis via de novo pathway in Kingella denitrificans ATCC 33394

Class: Nucleotide-sugar biosynthesis. Proteins placed by automatic annotation (unreviewed entries).

Sub-pathway: GDP-L-fucose from GDP-alpha-D-mannose
Step 2 of 2: GDP-L-fucose synthase (EC 1.1.1.271). Genes: fcl (HMPREF9098_2411, F0F2S6)
  GDP-beta-L-fucose + NADP(+) = GDP-4-dehydro-alpha-D-rhamnose + NADPH + H(+) [RHEA:18885]
